Organism: Gelidibacter maritimus. Proteins placed by automatic annotation (unreviewed entries).

Sub-pathway: L-alanine and anthranilate from L-kynurenine
Step 1 of 1: kynureninase (EC 3.7.1.3). Genes: kynU (H3Z82_11300, A0A7W2R400)
  L-kynurenine + H2O = anthranilate + L-alanine + H(+) [RHEA:16813]
  3-hydroxy-L-kynurenine + H2O = 3-hydroxyanthranilate + L-alanine + H(+) [RHEA:25143]

Pathway: L-kynurenine degradation (amino-acid degradation) in Gelidibacter maritimus.
